Organism: Mus musculus (translated from human by orthology)
Evidence: text mining, prediction, high-throughput screens or automatic expansion of pathway diagrams; not curated as such by hand

Text-mined or predicted regulation:
1. Transcription factors without a cited paper, each regulates transcription of [this gene product]: Ctcf, Sox2 [PAZAR, DoRothEA confidence D]

Target: Crybb3
Identifier: Q9JJU9
Protein name: Beta-crystallin B3